Halobacterium salinarum KBTZ02
==============================

Carbohydrate-active enzymes of this genome, by CAZy family (locus or protein name [GenBank protein]).
Taxonomy ID: 2242
Lineage: cellular organisms; Archaea; Methanobacteriati; Methanobacteriota; Stenosarchaea group; Halobacteria; Halobacteriales; Halobacteriaceae; Halobacterium
Glycoside Hydrolases (GH) in 2 proteins; GlycosylTransferases (GT) in 18 proteins; Carbohydrate-Binding Modules (CBM) in 3 proteins

GT2
  WHO98_02645 [WXL15853.1]
  WHO98_01820 [WXL15696.1]
  WHO98_05085 [WXL16324.1]
  WHO98_05680 (AglG) [WXL14424.1]
  WHO98_05595 (AglJ) [WXL14407.1]
  WHO98_02730 [WXL15869.1]
  WHO98_09650 [WXL15185.1]
GT4
  WHO98_01815 [WXL15695.1]
  WHO98_03835 [WXL16085.1]
  WHO98_03075 [WXL15937.1]
  WHO98_03840 [WXL16342.1]
  WHO98_01785 [WXL15689.1]
  WHO98_05465 [WXL14381.1]
GT66
  WHO98_05685 [WXL14425.1]
  WHO98_01740 [WXL15680.1]
GT75
  WHO98_05110 [WXL16329.1]
GT81
  WHO98_02555 [WXL15835.1]
GTnc
  WHO98_05640 (PseG) [WXL14416.1]
CBM5
  WHO98_04695 [WXL16248.1]
CBM5+GH18
  WHO98_04685 [WXL16246.1]
  WHO98_04690 [WXL16247.1]